Pentose phosphate pathway in Leishmania infantum

Class: Carbohydrate degradation. Proteins placed by automatic annotation (unreviewed entries).

Sub-pathway: D-glyceraldehyde 3-phosphate and beta-D-fructose 6-phosphate from D-ribose 5-phosphate and D-xylulose 5-phosphate (non-oxidative stage)
Step 2 of 3: transaldolase (EC 2.2.1.2). Genes: LINJ_16_0760 (A4HWX3)
  D-sedoheptulose 7-phosphate + D-glyceraldehyde 3-phosphate = D-erythrose 4-phosphate + beta-D-fructose 6-phosphate [RHEA:17053]

Sub-pathway: D-ribulose 5-phosphate from D-glucose 6-phosphate (oxidative stage)
Step 1 of 3: glucose-6-phosphate dehydrogenase (NADP(+)) (EC 1.1.1.49); glucose-6-phosphate dehydrogenase [NAD(P)(+)] (EC 1.1.1.363). Genes: G6PD (LINJ_34_0080, A2CIJ8), g6pdh (A2CIK1)
  D-glucose 6-phosphate + NADP(+) = 6-phospho-D-glucono-1,5-lactone + NADPH + H(+) [RHEA:15841]
Step 2 of 3: 6-phosphogluconolactonase (EC 3.1.1.31). Genes: LINJ_26_2730 (E9AHB9)
  6-phospho-D-glucono-1,5-lactone + H2O = 6-phospho-D-gluconate + H(+) [RHEA:12556]
Step 3 of 3: phosphogluconate dehydrogenase (NADP(+)-dependent, decarboxylating) (EC 1.1.1.44). Genes: gnd (LINF_350038800, A4IBM4), pgd (I3VJT5), LINJ_35_3390 (Q18L04), gnd (Q18L52), 6-pgd (A0A142BXX2)
  6-phospho-D-gluconate + NADP(+) = D-ribulose 5-phosphate + CO2 + NADPH [RHEA:10116]

Not placed at a step:
Other members. Genes: Q078Y2, PGD (A0A3G1QNY5)
